Pathway: Propanoate metabolism - Corynebacterium mustelae
KEGG pathway cmv00640
Organism: Corynebacterium mustelae (Prokaryotes > Bacteria > Actinomycetota > Corynebacterium)
Genes are placed on KEGG's reference pathway by orthology. The organism may not use every step.
Class: Metabolism > Carbohydrate metabolism

[Propanoyl-CoA metabolism, propanoyl-CoA => succinyl-CoA (module M00741, complete in this genome)]
Step 1: Propanoyl-CoA => (S)-Methylmalonyl-CoA. ATP + Propanoyl-CoA + HCO3- <=> ADP + Orthophosphate + (S)-Methylmalonyl-CoA (R01859, EC 6.4.1.3). Catalysed by acetyl-CoA/propionyl-CoA/long-chain acyl-CoA carboxylase, biotin carboxylase, biotin carboxyl carrier protein: bccA (CMUST_03545); propionyl-CoA/long-chain acyl-CoA carboxylase carboxyl transferase subunit: CMUST_03635, CMUST_03640; acyl-CoA carboxylase epsilon subunit: CMUST_03630.
Step 2: (S)-Methylmalonyl-CoA <=> (R)-Methylmalonyl-CoA. (R)-Methylmalonyl-CoA <=> (S)-Methylmalonyl-CoA (R02765, EC 5.1.99.1). Catalysed by methylmalonyl-CoA/ethylmalonyl-CoA epimerase: CMUST_06440.
Step 3: (R)-Methylmalonyl-CoA <=> Succinyl-CoA (R00833, EC 5.4.99.2). Catalysed by methylmalonyl-CoA mutase: mutB (CMUST_08220), mutA (CMUST_08225).

[Further reactions]
Propenoyl-CoA <=> 3-Hydroxypropionyl-CoA. 3-Hydroxypropionyl-CoA <=> Propenoyl-CoA + H2O (R03045, EC 4.2.1.17). Catalysed by enoyl-CoA hydratase: fadB1 (CMUST_05250).
3-Oxopropanoate => Acetyl-CoA. 3-Oxopropanoate + CoA + NAD+ <=> Acetyl-CoA + CO2 + NADH + H+ (R00705, EC 1.2.1.18, 1.2.1.27). Catalysed by malonate-semialdehyde dehydrogenase (acetylating) / methylmalonate-semialdehyde dehydrogenase: iolA2 (CMUST_01925), ALDH6B2 (CMUST_05235).
3-Oxopropanoate => Acetyl-CoA. 3-Oxopropanoate + CoA + NADP+ <=> Acetyl-CoA + CO2 + NADPH + H+ (R00706, EC 1.2.1.18). Catalysed by malonate-semialdehyde dehydrogenase (acetylating) / methylmalonate-semialdehyde dehydrogenase: iolA2, ALDH6B2.
Propanoyl-CoA <=> Propionyladenylate. Propionyladenylate + CoA <=> AMP + Propanoyl-CoA (R00926, EC 6.2.1.1). Catalysed by acetyl-CoA synthetase: CMUST_05265.
Propionyladenylate <=> Propanoate. ATP + Propanoate <=> Diphosphate + Propionyladenylate (R01354, EC 6.2.1.1). Catalysed by acetyl-CoA synthetase: CMUST_05265.
Propanoyl phosphate <=> Propanoyl-CoA. Propanoyl-CoA + Orthophosphate <=> Propanoyl phosphate + CoA (R00921, EC 2.3.1.8). Catalysed by phosphate acetyltransferase: pta (CMUST_13575).
2-Oxobutanoate <=> Propanoyl-CoA. 2-Oxobutanoate + CoA <=> Propanoyl-CoA + Formate (R06987, EC 2.3.1.54). Catalysed by formate C-acetyltransferase: pflB (CMUST_07435).
Enzyme N6-(dihydrolipoyl)lysine => Enzyme N6-(lipoyl)lysine. Enzyme N6-(dihydrolipoyl)lysine + NAD+ <=> Enzyme N6-(lipoyl)lysine + NADH + H+ (R07618, EC 1.8.1.4). Catalysed by dihydrolipoyl dehydrogenase: lpd (CMUST_01415).
Propanoate <=> Propanoyl phosphate. ATP + Propanoate <=> ADP + Propanoyl phosphate (R01353, EC 2.7.2.1). Catalysed by acetate kinase: ackA (CMUST_13570).
beta-Alanine <=> 3-Oxopropanoate. beta-Alanine + 2-Oxoglutarate <=> 3-Oxopropanoate + L-Glutamate (R00908, EC 2.6.1.19). Catalysed by 4-aminobutyrate aminotransferase / (S)-3-amino-2-methylpropionate transaminase / 5-aminovalerate transaminase: gabT (CMUST_11915).
Acetyl-CoA => Malonyl-CoA. ATP + Acetyl-CoA + HCO3- <=> ADP + Orthophosphate + Malonyl-CoA (R00742, EC 6.4.1.2). Catalysed by acetyl-CoA/propionyl-CoA/long-chain acyl-CoA carboxylase, biotin carboxylase, biotin carboxyl carrier protein: bccA.
Malonyl-CoA <=> Acetyl-CoA. Malonyl-CoA + Pyruvate <=> Acetyl-CoA + Oxaloacetate (R00353, EC 2.1.3.1). Catalysed by methylmalonyl-CoA carboxyltransferase 5S subunit: CMUST_04215; methylmalonyl-CoA carboxyltransferase 12S subunit: CMUST_04220, CMUST_04225; methylmalonyl-CoA carboxyltransferase 1.3S subunit: CMUST_04230.
(S)-Methylmalonyl-CoA <=> Propanoyl-CoA. (S)-Methylmalonyl-CoA + Pyruvate <=> Propanoyl-CoA + Oxaloacetate (R00930, EC 2.1.3.1). Catalysed by methylmalonyl-CoA carboxyltransferase 5S subunit: CMUST_04215.
(S)-Methylmalonate semialdehyde => Propanoyl-CoA. (S)-Methylmalonate semialdehyde + CoA + NAD+ <=> Propanoyl-CoA + CO2 + NADH + H+ (R00935, EC 1.2.1.27). Catalysed by malonate-semialdehyde dehydrogenase (acetylating) / methylmalonate-semialdehyde dehydrogenase: iolA2, ALDH6B2.
2-Hydroxybutanoic acid <=> 2-Oxobutanoate. 2-Hydroxybutanoic acid + NAD+ <=> 2-Oxobutanoate + NADH + H+ (R01000, EC 1.1.1.27). Catalysed by L-lactate dehydrogenase: ldh (CMUST_14595).

[Modules complete in this genome]
Propanoyl-CoA metabolism, propanoyl-CoA => succinyl-CoA (M00741)
